Organism: Rattus norvegicus (translated from human by orthology)
Evidence: text mining, prediction, high-throughput screens or automatic expansion of pathway diagrams; not curated as such by hand

Text-mined or predicted regulation:
- Transcription factors without a cited paper, each regulates transcription of [this gene product]: A0A8I5ZMQ8, Foxa1, Gata3 [PAZAR, DoRothEA confidence D]

Target: Ccdc160
Identifier: A0A8I5ZZY1